Organism: Aegilops tauschii
Source: MapMan bin assignment (PLAZA 5.0)

Component OST1 (1):
AET2Gv21311400

Component OST2 (2):
AET7Gv20069000, AET7Gv21142500

Component OST3/6 (1):
AET7Gv20415200

Component OST4 (1):
AET2Gv20342200

Component DGL1 (1):
AET7Gv21007600

Component HAP6 (1):
AET3Gv20931000

Component STT3 (3):
AET1Gv20816100, AET2Gv21221800, AET3Gv20655500

MapMan bin: Protein modification > glycosylation > N-linked glycosylation > oligosaccharyl transferase (OST) complex
Identifier: 18.1.1.5
Parent bin: Protein modification > glycosylation > N-linked glycosylation
Child terms with annotated genes: Protein modification > glycosylation > N-linked glycosylation > oligosaccharyl transferase (OST) complex > component OST1 (1); Protein modification > glycosylation > N-linked glycosylation > oligosaccharyl transferase (OST) complex > component OST2 (2); Protein modification > glycosylation > N-linked glycosylation > oligosaccharyl transferase (OST) complex > component OST3/6 (1); Protein modification > glycosylation > N-linked glycosylation > oligosaccharyl transferase (OST) complex > component OST4 (1); Protein modification > glycosylation > N-linked glycosylation > oligosaccharyl transferase (OST) complex > component DGL1 (1); Protein modification > glycosylation > N-linked glycosylation > oligosaccharyl transferase (OST) complex > component HAP6 (1); Protein modification > glycosylation > N-linked glycosylation > oligosaccharyl transferase (OST) complex > component STT3 (3)
